Isopentenyl diphosphate biosynthesis via mevalonate pathway in Channa argus

Class: Isoprenoid biosynthesis. Proteins placed by automatic annotation (unreviewed entries).

Sub-pathway: isopentenyl diphosphate from (R)-mevalonate
Step 1 of 3: mevalonate kinase (EC 2.7.1.36). Genes: EXN66_Car011496 (A0A6G1PZR0)
  (R)-mevalonate + ATP = (R)-5-phosphomevalonate + ADP + H(+) [RHEA:17065]
